EMBL GEMs Helicobacter muridarum ST1: Tyrosine metabolism
Organism: Helicobacter muridarum ST1
3 reactions and 1 gene.
The model file names no subsystems; reactions are grouped by the subsystem or pathway that their identifiers have in BiGG, VMH, KEGG or MetaCyc, so a group may be only a fragment of its pathway.

1. 4 carboxy 2 hydroxymuconate 6 semialdehyde dehydrogenase, EC 1.2.1.60
   H2O + Nicotinamide adenine dinucleotide + 2-Hydroxy-5-carboxymethylmuconate-Semialdehyde -> 2 H+ + Nicotinamide adenine dinucleotide - reduced + 5-Carboxymethyl-2-hydroxymuconate  (cytosol)

2. 5 carboxymethyl 2 hydroxymuconate delta isomerase, EC 5.3.3.10
   5-Carboxymethyl-2-hydroxymuconate -> 5-Carboxy-2-oxohept-3-enedioate  (cytosol)

3. 2-hydroxyhepta-2,4-diene-1,7-dioate isomerase
   2-Hydroxyhepta-2-4-dienedioate <-> 2-Oxohept-3-ene-1,7-dioate  (cytosol)
   Genes: WP_034558034.1